A KEGG organism pathway
Organism: Brettanomyces bruxellensis (Eukaryotes > Fungi > Ascomycetes > Pichiomycetes)
The steps and any description are KEGG's general ones. This genome's genes are matched to them by orthology.

Reaction sequence 1
1. D-Mannose => D-Mannose 6-phosphate. ATP + D-Mannose <=> ADP + D-Mannose 6-phosphate (R01326, EC 2.7.1.1). Catalysed by hexokinase: BRETT_003426, BRETT_003449, BRETT_004361, BRETT_004457.
2. D-Mannose 6-phosphate <=> D-Mannose 1-phosphate (R01818, EC 5.4.2.8). Catalysed by phosphomannomutase: PMM1 (BRETT_003672).
3. D-Mannose 1-phosphate => GDP-mannose. GTP + D-Mannose 1-phosphate <=> Diphosphate + GDP-mannose (R00885, EC 2.7.7.13). Catalysed by mannose-1-phosphate guanylyltransferase: MPG1 (BRETT_000425), BRETT_001237.

Further reactions
- D-Fructose 6-phosphate <=> D-Mannose 6-phosphate. D-Mannose 6-phosphate <=> D-Fructose 6-phosphate (R00772, EC 5.3.1.8). Catalysed by mannose-6-phosphate isomerase: BRETT_004864.
- D-Fructose => D-Fructose 6-phosphate. ATP + D-Fructose <=> ADP + D-Fructose 6-phosphate (R00760, EC 2.7.1.1). Catalysed by hexokinase: BRETT_003426, BRETT_003449, BRETT_004361, BRETT_004457.
- D-Fructose 6-phosphate => D-Fructose 1,6-bisphosphate. ATP + D-Fructose 6-phosphate <=> ADP + D-Fructose 1,6-bisphosphate (R00756, EC 2.7.1.11). Catalysed by 6-phosphofructokinase 1: BRETT_002021, PFK2 (BRETT_003956).
- D-Fructose 1,6-bisphosphate => D-Fructose 6-phosphate. D-Fructose 1,6-bisphosphate + H2O <=> D-Fructose 6-phosphate + Orthophosphate (R00762, EC 3.1.3.11). Catalysed by fructose-1,6-bisphosphatase I: FBP1 (BRETT_003590).
- D-Fructose 1,6-bisphosphate <=> D-Glyceraldehyde 3-phosphate. D-Fructose 1,6-bisphosphate <=> Glycerone phosphate + D-Glyceraldehyde 3-phosphate (R01068, EC 4.1.2.13). Catalysed by fructose-bisphosphate aldolase, class II: FBA1 (BRETT_005135).
- D-Glyceraldehyde 3-phosphate <=> Glycerone phosphate (R01015, EC 5.3.1.1). Catalysed by triosephosphate isomerase (TIM): TPI1 (BRETT_001146).
- D-Fructose 6-phosphate => beta-D-Fructose 2,6-bisphosphate. ATP + D-Fructose 6-phosphate <=> ADP + beta-D-Fructose 2,6-bisphosphate (R13202, EC 2.7.1.105). Catalysed by 6-phosphofructo-2-kinase: BRETT_000617, BRETT_001774, BRETT_003716.
- beta-D-Fructose 2,6-bisphosphate => D-Fructose 6-phosphate. beta-D-Fructose 2,6-bisphosphate + H2O <=> D-Fructose 6-phosphate + Orthophosphate (R00763, EC 3.1.3.46). Catalysed by 6-phosphofructo-2-kinase / fructose-2,6-biphosphatase 2: BRETT_000386; 6-phosphofructo-2-kinase / fructose-2,6-biphosphatase 4: BRETT_001913.
- D-Fructose 1-phosphate <=> Glycerone phosphate + D-Glyceraldehyde (R02568, EC 4.1.2.13). Catalysed by fructose-bisphosphate aldolase, class II: FBA1.
- D-Glyceraldehyde => D-Glyceraldehyde 3-phosphate. ATP + D-Glyceraldehyde <=> ADP + D-Glyceraldehyde 3-phosphate (R01059, EC 2.7.1.28). Catalysed by triose/dihydroxyacetone kinase / FAD-AMP lyase (cyclizing): BRETT_004745.
- L-Sorbose => D-Sorbitol. D-Sorbitol + NADP+ <=> L-Sorbose + NADPH + H+ (R07346, EC 1.1.1.289). Catalysed by sorbose reductase: BRETT_004557.

The pathway described above: Fructose and mannose metabolism - Brettanomyces bruxellensis
KEGG pathway bbrx00051
Class: Metabolism > Carbohydrate metabolism

Modules complete in this genome
- GDP-Man biosynthesis, Man => GDP-Man (M01015)
- GDP-Man biosynthesis, Fru-6P => GDP-Man (M01000)
